Organism: Rattus norvegicus (translated from human by orthology)
Evidence: text mining, prediction, high-throughput screens or automatic expansion of pathway diagrams; not curated as such by hand

Text-mined or predicted regulation:
- Phosphorylation at Ser10 by A0A8I5ZX99 [REACH, Sparser; PMID 14680481, 19648963, 21948550, 26244023]; [this gene product] [REACH, RLIMS-P; PMID 21566658, 24419204, 25137028]; A6HG57 [REACH, Sparser; PMID 22014979, 22293298, 24748857]; Fgf2 [REACH, Sparser; PMID 17209046, 21948550]; Anxa1 [REACH; PMID 21566658]; Ins1 [REACH; PMID 17092340]; A0A8I6G4B8 [REACH; PMID 17092340]; A0A096MJT0 [REACH, Sparser; PMID 31754404]; Ctsb [REACH; PMID 21840777]; A6HKV2 [REACH; PMID 24098519]; Hgf [REACH, Sparser; PMID 12507555]; Egfr [REACH; PMID 22178131]; Mapk8 [RLIMS-P; PMID 22014979]; Rock1 [RLIMS-P; PMID 22584582]; Smad3 [Sparser; PMID 19525370]; A0A8I6A9D5 [Sparser; PMID 27510838]; Gsk3b [KEA; PMID 17570479]; A6JJR8 [KEA; PMID 17570479]

Target: Cdkn1b
Identifier: O08769